Myo-inositol degradation into D-glucuronate in Citrus x clementina

Class: Polyol metabolism. Proteins placed by automatic annotation (unreviewed entries).

Sub-pathway: D-glucuronate from myo-inositol
Step 1 of 1: inositol oxygenase (EC 1.13.99.1). Genes: CICLE_v10026154mg (V4RYH2), CICLE_v10005543mg (V4SAC8), CICLE_v10008962mg (V4UK13), CICLE_v10010267mg (V4UQ50)
  myo-inositol + O2 = D-glucuronate + H2O + H(+) [RHEA:23696]
